Glycerolipid metabolism in Clostridium thermobutyricum DSM 4928
Subsystem of EMBL GEMs Clostridium thermobutyricum DSM 4928, a genome-scale metabolic model of Clostridium thermobutyricum DSM 4928. It holds 3 reactions and 4 genes.
The model file names no subsystems; reactions are grouped by the subsystem or pathway that their identifiers have in BiGG, VMH, KEGG or MetaCyc, so a group may be only a fragment of its pathway.

- D-Glyceraldehyde + H+ + NADPH => Glycerol + NADP+ in the cytosol. Alcohol dehydrogenase  glycerol  NADP (EC 1.1.1.72), encoded by WP_080022161.1 or WP_080024057.1.
- ATP + Dihydroxyacetone => ADP + Dihydroxyacetone phosphate + H+ in the cytosol. Dihydroxyacetone kinase (EC 2.7.1.29), encoded by WP_080023090.1.
- D-Glyceraldehyde + H2O + NAD+ => (R)-Glycerate + 2 H+ + NADH in the cytosol. D-Glyceraldehyde dehydrogenase (EC 1.2.1.3), encoded by WP_080021541.1.